Monobactam biosynthesis - Acinetobacter johnsonii
KEGG pathway ajo00261
Organism: Acinetobacter johnsonii (Prokaryotes > Bacteria > other Gammaproteobacteria > Acinetobacter)
Genes are placed on KEGG's reference pathway by orthology. The organism may not use every step.
Class: Metabolism > Biosynthesis of other secondary metabolites

[Reactions]
* L-Aspartate => 4-Phospho-L-aspartate. ATP + L-Aspartate <=> ADP + 4-Phospho-L-aspartate (R00480, EC 2.7.2.4). Catalysed by aspartate kinase: RZ95_05345.
* Sulfate => Adenylyl sulfate. ATP + Sulfate <=> Diphosphate + Adenylyl sulfate (R00529, EC 2.7.7.4). Catalysed by sulfate adenylyltransferase subunit 1: cysN (RZ95_11785); sulfate adenylyltransferase subunit 2: RZ95_11790.
* Pyruvate + L-Aspartate 4-semialdehyde => (2S,4S)-4-Hydroxy-2,3,4,5-tetrahydrodipicolinate. L-Aspartate 4-semialdehyde + Pyruvate <=> (2S,4S)-4-Hydroxy-2,3,4,5-tetrahydrodipicolinate + H2O (R10147, EC 4.3.3.7). Catalysed by 4-hydroxy-tetrahydrodipicolinate synthase: RZ95_00385.
* (2S,4S)-4-Hydroxy-2,3,4,5-tetrahydrodipicolinate => 2,3,4,5-Tetrahydrodipicolinate. 2,3,4,5-Tetrahydrodipicolinate + NAD+ + H2O <=> (2S,4S)-4-Hydroxy-2,3,4,5-tetrahydrodipicolinate + NADH + H+ (R04198, EC 1.17.1.8). Catalysed by 4-hydroxy-tetrahydrodipicolinate reductase: RZ95_00260.
* (2S,4S)-4-Hydroxy-2,3,4,5-tetrahydrodipicolinate => 2,3,4,5-Tetrahydrodipicolinate. 2,3,4,5-Tetrahydrodipicolinate + NADP+ + H2O <=> (2S,4S)-4-Hydroxy-2,3,4,5-tetrahydrodipicolinate + NADPH + H+ (R04199, EC 1.17.1.8). Catalysed by 4-hydroxy-tetrahydrodipicolinate reductase: RZ95_00260.
* (S)-4-Hydroxymandelate => 4-Hydroxyphenylglyoxylate. (S)-4-Hydroxymandelate + Oxygen <=> 4-Hydroxyphenylglyoxylate + Hydrogen peroxide (R06633, EC 1.1.3.46). Catalysed by 4-hydroxymandelate oxidase: RZ95_14500.

[Other genes on the map]
* RZ95_14750: aspartate-semialdehyde dehydrogenase [K00133; EC 1.2.1.11]
